One subsystem of EMBL GEMs Deefgea rivuli DSM 18356, a genome-scale metabolic model of Deefgea rivuli DSM 18356: 3 reactions.
The model file names no subsystems; reactions are grouped by the subsystem or pathway that their identifiers have in BiGG, VMH, KEGG or MetaCyc, so a group may be only a fragment of its pathway.

1. Allantoin transport in via proton symport
   Allantoin [extracellular space] + H+ [extracellular space] <=> Allantoin [cytosol] + H+ [cytosol]

2. Deoxyguanosine kinase, EC 2.7.1.113, 2.7.1.145, 2.7.1.74
   ATP + Deoxyguanosine => ADP + DGMP + H+  (cytosol)

3. Gnnuc, EC 3.2.2.8
   Guanosine + H2O => Guanine + D-Ribose  (cytosol)

Subsystem: Purine metabolism